MapMan bin: Lipid metabolism > fatty acid biosynthesis > acetyl-CoA carboxylation > monomeric acetyl-CoA carboxylase
Species: Tarenaya hassleriana
Database: MapMan bin assignment (PLAZA 5.0)
Identifier: 5.1.3.1
Parent bin: Lipid metabolism > fatty acid biosynthesis > acetyl-CoA carboxylation

Genes assigned to this bin (1):
- THA.LOC104813126
